Fatty acid biosynthesis in Candidatus Protofrankia californiensis

Class: Lipid metabolism. Proteins placed by automatic annotation (unreviewed entries).

Member: beta-ketoacyl-[acyl-carrier-protein] synthase III (EC 2.3.1.180). Genes: fabH4 (FDG2_5246, A0A1C3PBU4), fabH3 (FDG2_6294, A0A1C3PGM0), fabH1 (FDG2_6286, A0A1C3PH72)
  malonyl-[ACP] + acetyl-CoA + H(+) = 3-oxobutanoyl-[ACP] + CO2 + CoA [RHEA:12080]
Other members. Genes: FDG2_3680 (A0A1C3P042), FDG2_4220 (A0A1C3P446), FDG2_4421 (A0A1C3P5J8), FDG2_4427 (A0A1C3P5M1)
